Cell cycle - yeast - Lodderomyces beijingensis
KEGG pathway lbg04111
Organism: Lodderomyces beijingensis (Eukaryotes > Fungi > Ascomycetes > Pichiomycetes)
The steps and any description are KEGG's general ones. This genome's genes are matched to them by orthology.
Class: Cellular Processes > Cell growth and death

Mitotic cell cycle progression is accomplished through a reproducible sequence of events, DNA replication (S phase) and mitosis (M phase) separated temporally by gaps (G1 and G2 phases). G1, S, and G2 phases are collectively known as interphase. In yeast Cdc28 is the catalytic subunit of the cyclin-dependent kinase (CDK). At G1 phase Cdc28 associates with G1-cyclins Cln1 to Cln3, while B-type cyclins Clb1 to Clb6 regulate Cdc28 during S, G2, and M phases. Cln3/Cdc28 activity is required for cells to pass through 'start', the commitment point in G1. When Cln3/Cdc28 accumulates more than a certain threshold, SBF (Swi4/Swi6) and MBF (Mbp1/Swi6) are activated, promoting transcription of Cln1, Cln2, and other genes required for S-phase progression. Cln1 and Cln2 interacting with Cdc28 promote activation of B-type cyclin associated CDK, which drives DNA replication and entry into mitosis. Specifically, Cdc28 association with Clb2 and Clb1 promotes entry into mitosis. Cells suffering from DNA damage, spindle misorientation, or spindle assembly defect do not undergo the metaphase-anaphase transition for chromosome segregation and fail to exit from mitosis. The spindle assembly checkpoint activates Mad2, which in turn prevents chromosome segregation by inhibiting degradation of the securin Pds1. Moreover, Pds1 is phosphorylated and stabilized in response to DNA damage in a Chk1-dependent manner. The spindle checkpoint is also involved in the Cdc14 release from the nucleolus. Cdc14 dephosphorylates Swi5, Sic1, and Cdh1, leading to inhibition of Cdc28 and degradation of cyclin required for mitotic exit.

[Interactions and regulation (reference wiring, genes placed by orthology)]
* MPS1 activates LODBEIA_P13880 by phosphorylation.
* LODBEIA_P13880 dissociates from the complex of MAD2 + CDC20.
* The complex of MAD2 + CDC20 activates the complex of MAD2 + CDC20 + BUB3.
* The complex of MAD2 + CDC20 + BUB3 inhibits the complex of APC1 group (APC1, LODBEIA_P31980, CDC27, LODBEIA_P54600, LODBEIA_P39870, LODBEIA_P52810, CDC23, LODBEIA_P02560, LODBEIA_P20270) + CDC20.
* The complex of APC1 group + CDC20 inhibits CDH1 by ubiquitination.
* The complex of DDC1 + MEC3 + LODBEIA_P49430 binds LODBEIA_P48270.
* The complex of DDC1 + MEC3 + LODBEIA_P49430 activates MEC1.
* LODBEIA_P48270 activates MEC1.
* MCM1 induces expression of LODBEIA_P00390 group (LODBEIA_P00390, LODBEIA_P11290, LODBEIA_P12060, LODBEIA_P20810, LODBEIA_P31160, LODBEIA_P38890, LODBEIA_P46990, LODBEIA_P47760, LODBEIA_P57230).
* MCM1 binds YOX1.
* YOX1 represses expression of LODBEIA_P00390 group.
* The complex of SWI6 + SWI4 represses expression of YOX1.
* CEK2/CEK1 activates FAR1 by phosphorylation.
* FAR1 inhibits CDC28.
* CDC28 activates SWI6 by phosphorylation.
* The complex of SKP1/CDC53 + CDC4 inhibits FAR1 and CDC6 by ubiquitination.
* CDC6 binds ORC1 group (ORC1, LODBEIA_P20410, ORC3, ORC4, LODBEIA_P16960, LODBEIA_P30390).
* ORC1 group binds CDC46 group (CDC46, CDC47, CDC54, MCM2, MCM3, MCM6).
* The complex of BUB1 + BUB3 activates CDC20 by phosphorylation.
* BUB3 activates the complex of MAD2 + CDC20 + BUB3.
* The complex of LODBEIA_P02120 + MEC1 activates GIN1 and RAD53 by phosphorylation.
* RAD53 activates DUN1 by phosphorylation.
* DUN1 inhibits RFX1, SSN6 and TUP1.
* GIN1 activates RAD53.
* The complex of CDC28 + LODBEIA_P00390 group activates SWI6 by phosphorylation.
* The complex of CDC28 + LODBEIA_P00390 group acts indirectly on the complex of PHO85 + PCL1/PCL2.
* CDC28 activates CDC6 by phosphorylation.
* CAK1 activates the complex of CDC28 + CLB2 by phosphorylation.
* MIH1 activates CDC28 by dephosphorylation.
* ESP1 inhibits the complex of SMC3 + SMC1 + MCD1 + IRR1.
* CDC5 inhibits the complex of BFA1 + BUB2 by phosphorylation.
* The complex of BFA1 + BUB2 inhibits TEM1.
* TEM1 activates CDC15.
* CDC15 activates DBF2 by phosphorylation.
* LTE1 activates TEM1.
* PHO81 inhibits PHO85.
* PHO81 is linked to Orthophosphate (relation type not given).
* CDC45 binds CDC46 group.
* The complex of DBF4 + CDC7 activates CDC46 group by phosphorylation.
* The complex of SKP1/CDC53 + LODBEIA_P30180 inhibits SWE1 by ubiquitination.
* SWE1 inhibits the complex of CDC28 + CLB2 by phosphorylation.
* HSL1 inhibits SWE1 by phosphorylation.
* GIN4 inhibits SWE1 by phosphorylation.
* The complex of APC1 group + CDH1 inhibits CDC5 and CLB2 by ubiquitination.
* CDC5 inhibits SWE1 by phosphorylation.
* The complex of DBF2 + MOB1 activates CDC14 by phosphorylation.
* CDC14 activates CDH1 by dephosphorylation.

[Genes]
* LODBEIA_P00390 (92205235): (RefSeq) uncharacterized protein [K06646]
* LODBEIA_P11290 (92206325): (RefSeq) uncharacterized protein [K06646]
* LODBEIA_P12060 (92206402): (RefSeq) uncharacterized protein [K06646]
* LODBEIA_P20810 (92207277): (RefSeq) uncharacterized protein [K06646]
* LODBEIA_P31160 (92208312): (RefSeq) uncharacterized protein [K06646]
* LODBEIA_P38890 (92209085): (RefSeq) uncharacterized protein [K06646]
* LODBEIA_P46990 (92209895): (RefSeq) uncharacterized protein [K06646]
* LODBEIA_P47760 (92209972): (RefSeq) uncharacterized protein [K06646]
* LODBEIA_P57230 (92210919): (RefSeq) uncharacterized protein [K06646]
* CDC28 (92206968): (RefSeq) uncharacterized protein [K04563; EC 2.7.11.22]
* SWI4 (92208028): (RefSeq) uncharacterized protein [K06649]
* SWI6 (92205729): (RefSeq) uncharacterized protein [K06648]
* MBP1 (92207521): (RefSeq) uncharacterized protein [K06647]
* CDC6 (92206544): (RefSeq) uncharacterized protein [K02213]
* ORC1 (92208252): (RefSeq) uncharacterized protein [K02603]
* LODBEIA_P20410 (92207237): (RefSeq) uncharacterized protein [K02604]
* ORC3 (92207319): (RefSeq) uncharacterized protein [K02605]
* ORC4 (92210703): (RefSeq) uncharacterized protein [K02606]
* LODBEIA_P16960 (92206892): (RefSeq) uncharacterized protein [K02607]
* LODBEIA_P30390 (92208235): (RefSeq) uncharacterized protein [K02608]
* MCM2 (92206733): (RefSeq) uncharacterized protein [K02540; EC 5.6.2.3]
* MCM3 (92207763): (RefSeq) uncharacterized protein [K02541; EC 5.6.2.3]
* CDC54 (92206596): (RefSeq) uncharacterized protein [K02212; EC 5.6.2.3]
* CDC46 (92207737): (RefSeq) uncharacterized protein [K02209; EC 5.6.2.3]
* MCM6 (92206218): (RefSeq) uncharacterized protein [K02542; EC 5.6.2.3]
* CDC47 (92208846): (RefSeq) DNA replication licensing factor MCM7 [K02210; EC 5.6.2.3]
* CDC7 (92205680): (RefSeq) uncharacterized protein [K02214; EC 2.7.11.1]
* DBF4 (92211259): (RefSeq) uncharacterized protein [K02309]
* CDC45 (92207073): (RefSeq) uncharacterized protein [K06628]
* MCM1 (92211069): (RefSeq) uncharacterized protein [K12412]
* YOX1 (92210981): (RefSeq) uncharacterized protein [K12411]
* CEK2 (92206917): (RefSeq) uncharacterized protein [K04371; EC 2.7.11.24]
* CEK1 (92209159): (RefSeq) uncharacterized protein [K04371; EC 2.7.11.24]
* FAR1 (92210986): (RefSeq) uncharacterized protein [K06652]
* APC1 (92208113): (RefSeq) uncharacterized protein [K03348]
* LODBEIA_P31980 (92208394): (RefSeq) uncharacterized protein [K03349]
* CDC27 (92206123): (RefSeq) uncharacterized protein [K03350]
* LODBEIA_P54600 (92210656): (RefSeq) uncharacterized protein [K03351]
* LODBEIA_P39870 (92209183): (RefSeq) uncharacterized protein [K03352]
* LODBEIA_P52810 (92210477): (RefSeq) uncharacterized protein [K03353]
* CDC23 (92207013): (RefSeq) uncharacterized protein [K03355]
* LODBEIA_P02560 (92205452): (RefSeq) uncharacterized protein [K03357]
* LODBEIA_P20270 (92207223): (RefSeq) uncharacterized protein [K03358]
* CDC20 (92209543): (RefSeq) uncharacterized protein [K03363]
* SKP1 (92205468): (RefSeq) uncharacterized protein [K03094]
* CDC53 (92207399): (RefSeq) uncharacterized protein [K03347]
* GRR1 (92210594): (RefSeq) uncharacterized protein [K03360]
* CDC4 (92206080): (RefSeq) uncharacterized protein [K03361]
* PCL1 (92210836): (RefSeq) uncharacterized protein [K06656]
* PCL2 (92205602): (RefSeq) uncharacterized protein [K06657]
* PHO85 (92207786): (RefSeq) uncharacterized protein [K06655; EC 2.7.11.22]
* PHO81 (92205787): (RefSeq) uncharacterized protein [K06653]
* GRF10 (92210665): (RefSeq) uncharacterized protein [K02646]
* CLB4 (92211177): (RefSeq) uncharacterized protein [K06659]
* MPS1 (92207122): (RefSeq) uncharacterized protein [K08866; EC 2.7.12.1]
* LODBEIA_P13880 (92206584): (RefSeq) uncharacterized protein [K06679]
* MAD2 (92207918): (RefSeq) uncharacterized protein [K02537]
* BUB1 (92210395): (RefSeq) uncharacterized protein [K02178; EC 2.7.11.1]
* BUB3 (92210843): (RefSeq) uncharacterized protein [K02180]
* DAM1 (92205927): (RefSeq) uncharacterized protein [K02307]
* ESP1 (92208164): (RefSeq) uncharacterized protein [K02365; EC 3.4.22.49]
* CDC55 (92205394): (RefSeq) uncharacterized protein [K04354]
* PPH21 (92207406): (RefSeq) uncharacterized protein [K04382; EC 3.1.3.16]
* TPD3 (92208384): (RefSeq) uncharacterized protein [K03456]
* CDC5 (92208232): (RefSeq) uncharacterized protein [K06660; EC 2.7.11.21]
* BFA1 (92208145): (RefSeq) uncharacterized protein [K02181]
* BUB2 (92209603): (RefSeq) uncharacterized protein [K02179]
* LTE1 (92207706): (RefSeq) uncharacterized protein [K06681]
* TEM1 (92208253): (RefSeq) uncharacterized protein [K06682]
* CDC15 (92205665): (RefSeq) uncharacterized protein [K06683; EC 2.7.11.1]
* DBF2 (92207710): (RefSeq) uncharacterized protein [K06684; EC 2.7.11.-]
* MOB1 (92209316): (RefSeq) uncharacterized protein [K06685]
* CDC14 (92209478): (RefSeq) uncharacterized protein [K06639; EC 3.1.3.16, 3.1.3.48]
* CDH1 (92209727): (RefSeq) uncharacterized protein [K03364]
* CLB2 (92209661): (RefSeq) uncharacterized protein [K23469]
* MIH1 (92207407): (RefSeq) uncharacterized protein [K02555; EC 3.1.3.48]
* CAK1 (92209559): (RefSeq) uncharacterized protein [K06667; EC 2.7.11.22]
* SWE1 (92206519): (RefSeq) uncharacterized protein [K03114; EC 2.7.11.1]
* LODBEIA_P30180 (92208214): (RefSeq) uncharacterized protein [K10259]
* HSL1 (92210538): (RefSeq) uncharacterized protein [K02515; EC 2.7.11.-]
* GIN4 (92205411): (RefSeq) uncharacterized protein [K06668; EC 2.7.11.-]
* MEC3 (92207740): (RefSeq) uncharacterized protein [K02544]
* DDC1 (92207558): (RefSeq) uncharacterized protein [K06663]
* LODBEIA_P49430 (92210139): (RefSeq) uncharacterized protein [K02830; EC 3.1.11.2]
* LODBEIA_P48270 (92210023): (RefSeq) uncharacterized protein [K06662]
* MEC1 (92210729): (RefSeq) uncharacterized protein [K02543]
* LODBEIA_P02120 (92205408): (RefSeq) uncharacterized protein [K12578]
* GIN1 (92205415): (RefSeq) uncharacterized protein [K11272]
* RAD53 (92207317): (RefSeq) uncharacterized protein [K02831; EC 2.7.11.-]
* DUN1 (92210653): (RefSeq) uncharacterized protein [K06641; EC 2.7.11.1]
* RFX1 (92206960): (RefSeq) uncharacterized protein [K09173]
* SSN6 (92208374): (RefSeq) uncharacterized protein [K06665]
* TUP1 (92208160): (RefSeq) uncharacterized protein [K06666]
* SMC1 (92205996): (RefSeq) uncharacterized protein [K06636]
* SMC3 (92207485): (RefSeq) uncharacterized protein [K06669]
* MCD1 (92207202): (RefSeq) uncharacterized protein [K06670]
* IRR1 (92206496): (RefSeq) uncharacterized protein [K06671]
* LODBEIA_P39710 (92209167): (RefSeq) uncharacterized protein [K06672]
* SMC2 (92208776): (RefSeq) uncharacterized protein [K06674]
* LODBEIA_P00180 (92205214): (RefSeq) uncharacterized protein [K06675]
* LODBEIA_P11500 (92206346): (RefSeq) uncharacterized protein [K06675]
* LODBEIA_P11850 (92206381): (RefSeq) uncharacterized protein [K06675]
* LODBEIA_P21020 (92207298): (RefSeq) uncharacterized protein [K06675]
* LODBEIA_P30950 (92208291): (RefSeq) uncharacterized protein [K06675]
* LODBEIA_P39100 (92209106): (RefSeq) uncharacterized protein [K06675]
* LODBEIA_P47200 (92209916): (RefSeq) uncharacterized protein [K06675]
* LODBEIA_P47550 (92209951): (RefSeq) uncharacterized protein [K06675]
* LODBEIA_P57440 (92210940): (RefSeq) uncharacterized protein [K06675]
* BRN1 (92210431): (RefSeq) uncharacterized protein [K06676]
* YCS4 (92208898): (RefSeq) uncharacterized protein [K06677]
* YCG1 (92208647): (RefSeq) uncharacterized protein [K06678]
